A KEGG organism pathway
Organism: Salinicoccus halodurans (Prokaryotes > Bacteria > Bacilli > Salinicoccus)
Derived from the reference map by orthology, which does not show that the pathway is active here.

[Reactions]
* L-Selenocysteine => L-Alanine + Hydrogen selenide. L-Selenocysteine + Reduced acceptor <=> Hydrogen selenide + L-Alanine + Acceptor (R03599, EC 4.4.1.16). Catalysed by cysteine desulfurase / selenocysteine lyase: AAT16_02970.
* Selenate => Adenylyl selenate. ATP + Selenate <=> Diphosphate + Adenylyl selenate (R04929, EC 2.7.7.4). Catalysed by sulfate adenylyltransferase: sat (AAT16_00280).
* L-Selenocysteine => L-Selenocystathionine. O-Phosphorylhomoserine + L-Selenocysteine <=> L-Selenocystathionine + Orthophosphate (R04944, EC 2.5.1.48). Catalysed by cystathionine gamma-synthase: AAT16_00940, AAT16_02015.
* L-Selenocystathionine => Selenohomocysteine. L-Selenocystathionine + H2O <=> Selenohomocysteine + Ammonia + Pyruvate (R04941, EC 4.4.1.13). Catalysed by cysteine-S-conjugate beta-lyase: AAT16_00935; cysteine-S-conjugate beta-lyase: AAT16_08740, AAT16_12715.
* L-Selenomethionine => Selenomethionyl-tRNA(Met). ATP + L-Selenomethionine + tRNA(Met) <=> AMP + Diphosphate + Selenomethionyl-tRNA(Met) (R04773, EC 6.1.1.10). Catalysed by methionyl-tRNA synthetase: AAT16_13775.
* L-Selenocysteine => L-Selenocystathionine. O-Succinyl-L-homoserine + L-Selenocysteine <=> L-Selenocystathionine + Succinate (R04946, EC 2.5.1.48). Catalysed by cystathionine gamma-synthase: AAT16_00940, AAT16_02015.
* Selenite => Hydrogen selenide. Hydrogen selenide + 3 NADP+ + 3 H2O <=> Selenite + 3 NADPH + 5 H+ (R03596, EC 1.8.1.9). Catalysed by thioredoxin reductase (NADPH): AAT16_02715.
* Methylselenic acid => Methaneselenol. 2 NADPH + 2 H+ + Methylselenic acid <=> 2 NADP+ + 2 H2O + Methaneselenol (R09372, EC 1.8.1.9). Catalysed by thioredoxin reductase (NADPH): AAT16_02715.

This pathway is Selenocompound metabolism - Salinicoccus halodurans.
KEGG pathway shv00450
Class: Metabolism > Metabolism of other amino acids
